# Protein translocation > chloroplast > inner envelope TIC translocation system > TIC-20 complex > component Tic20-I/IV

Organism: Brassica oleracea
Source: MapMan bin assignment (PLAZA 5.0)

Genes assigned to this bin (3):
- BolC5t29091H
- BolC9t53195H
- BolC9t53197H

Identifier: 23.1.3.1.1
Parent bin: Protein translocation > chloroplast > inner envelope TIC translocation system > TIC-20 complex
